# Cytoskeleton organisation > nuclear dynamics > nuclear envelope to cytoskeleton bridging > actin cytoskeleton connecting factor (SINE)

Organism: Lolium perenne
Source: MapMan bin assignment (PLAZA 5.0)

Genes assigned to this bin (3):
- V3.Lp_chr4_0G15154
- V3.Lp_chr5_0G2870
- V3.Lp_chr5_0G2880

Identifier: 20.4.1.1
Parent bin: Cytoskeleton organisation > nuclear dynamics > nuclear envelope to cytoskeleton bridging
